A KEGG organism pathway
Organism: Diaphorobacter limosus (Prokaryotes > Bacteria > Betaproteobacteria > Diaphorobacter)
Genes are placed on KEGG's reference pathway by orthology. The organism may not use every step.

Reaction sequence 1 (genes listed for only part of it):
(1) D-Erythrose 4-phosphate <=> 4-Phospho-D-erythronate. Reaction R01825. No gene is listed for this step.
(2) 4-Phospho-D-erythronate <=> 2-Oxo-3-hydroxy-4-phosphobutanoate. Reaction R04210. No gene is listed for this step.
(3) 2-Oxo-3-hydroxy-4-phosphobutanoate <=> O-Phospho-4-hydroxy-L-threonine. O-Phospho-4-hydroxy-L-threonine + 2-Oxoglutarate <=> 2-Oxo-3-hydroxy-4-phosphobutanoate + L-Glutamate (R05085, EC 2.6.1.52). Catalysed by phosphoserine aminotransferase: serC (P4826_02305), serC (P4826_10530).
(4) O-Phospho-4-hydroxy-L-threonine => 2-Amino-3-oxo-4-phosphonooxybutyrate. O-Phospho-4-hydroxy-L-threonine + NAD+ <=> 2-Amino-3-oxo-4-phosphonooxybutyrate + NADH + H+ (R05681, EC 1.1.1.262). Catalysed by 4-hydroxythreonine-4-phosphate dehydrogenase: pdxA (P4826_16825).
(5) 2-Amino-3-oxo-4-phosphonooxybutyrate => 3-Amino-2-oxopropyl phosphate. 2-Amino-3-oxo-4-phosphonooxybutyrate <=> 3-Amino-2-oxopropyl phosphate + CO2 (R07406, EC 1.1.1.262). Catalysed by 4-hydroxythreonine-4-phosphate dehydrogenase: pdxA.
(6) 3-Amino-2-oxopropyl phosphate => Pyridoxine phosphate. 3-Amino-2-oxopropyl phosphate + 1-Deoxy-D-xylulose 5-phosphate <=> Pyridoxine phosphate + Orthophosphate + 2 H2O (R05838, EC 2.6.99.2). Catalysed by pyridoxine 5-phosphate synthase: P4826_19050.
(7) Pyridoxine phosphate => Pyridoxal phosphate. Pyridoxine phosphate + Oxygen <=> Hydrogen peroxide + Pyridoxal phosphate (R00278, EC 1.4.3.5). Catalysed by pyridoxamine 5'-phosphate oxidase: pdxH (P4826_03425).

Further reactions:
  O-Phospho-4-hydroxy-L-threonine => 4-Hydroxy-L-threonine. O-Phospho-4-hydroxy-L-threonine + H2O <=> 4-Hydroxy-L-threonine + Orthophosphate (R05086, EC 4.2.3.1). Catalysed by threonine synthase: thrC (P4826_18510).
  Pyridoxine <=> Pyridoxal. Pyridoxine + Oxygen <=> Pyridoxal + Hydrogen peroxide (R01711, EC 1.4.3.5). Catalysed by pyridoxamine 5'-phosphate oxidase: pdxH.
  Pyridoxamine phosphate => Pyridoxal phosphate. Pyridoxamine phosphate + H2O + Oxygen <=> Pyridoxal phosphate + Ammonia + Hydrogen peroxide (R00277, EC 1.4.3.5). Catalysed by pyridoxamine 5'-phosphate oxidase: pdxH.
  Pyridoxamine <=> Pyridoxal. Pyridoxamine + H2O + Oxygen <=> Pyridoxal + Ammonia + Hydrogen peroxide (R01710, EC 1.4.3.5). Catalysed by pyridoxamine 5'-phosphate oxidase: pdxH.

Name of this pathway: Vitamin B6 metabolism - Diaphorobacter limosus
KEGG pathway dls00750
Class: Metabolism > Metabolism of cofactors and vitamins
